Pathway: Cyanoamino acid metabolism - Zhouia spongiae
KEGG pathway zsp00460
Organism: Zhouia spongiae (Prokaryotes > Bacteria > Bacteroidota > Zhouia)
The steps and any description are KEGG's general ones. This genome's genes are matched to them by orthology.
Class: Metabolism > Metabolism of other amino acids

[Reactions]
- L-Asparagine => L-Aspartate. L-Asparagine + H2O <=> L-Aspartate + Ammonia (R00485, EC 3.5.1.1). Catalysed by L-asparaginase: MQE36_02920, MQE36_03240; L-asparaginase / beta-aspartyl-peptidase: MQE36_06855.
- 3-Cyano-L-alanine => gamma-Glutamyl-beta-cyanoalanine. 3-Cyano-L-alanine + L-Glutamate <=> gamma-Glutamyl-beta-cyanoalanine + H2O (R03970, EC 2.3.2.2). Catalysed by gamma-glutamyltranspeptidase / glutathione hydrolase: ggt (MQE36_13530).
- 3-Aminopropiononitrile => gamma-Glutamyl-beta-aminopropiononitrile. 3-Aminopropiononitrile + L-Glutamate <=> gamma-Glutamyl-beta-aminopropiononitrile + H2O (R03971, EC 2.3.2.2). Catalysed by gamma-glutamyltranspeptidase / glutathione hydrolase: ggt.
- Dhurrin => (S)-4-Hydroxymandelonitrile. Dhurrin + H2O <=> (S)-4-Hydroxymandelonitrile + beta-D-Glucose (R10035, EC 3.2.1.21). Catalysed by beta-glucosidase: MQE36_02335.
- Glycine <=> L-Serine. 5,10-Methylenetetrahydrofolate + Glycine + H2O <=> Tetrahydrofolate + L-Serine (R00945, EC 2.1.2.1). Catalysed by glycine hydroxymethyltransferase: MQE36_14075.
- Prunasin => Mandelonitrile. Prunasin + H2O <=> Mandelonitrile + D-Glucose (R02558, EC 3.2.1.21). Catalysed by beta-glucosidase: MQE36_02335.
- Amygdalin => Prunasin. Prunasin + D-Glucose <=> Amygdalin + H2O (R02985, EC 3.2.1.21). Catalysed by beta-glucosidase: MQE36_02335.
- Lotaustralin => (2R)-2-Hydroxy-2-methylbutanenitrile. Lotaustralin + H2O <=> (2R)-2-Hydroxy-2-methylbutanenitrile + beta-D-Glucose (R10039, EC 3.2.1.21). Catalysed by beta-glucosidase: MQE36_02335.
- Linamarin => Acetone cyanohydrin. Linamarin + H2O <=> Acetone cyanohydrin + beta-D-Glucose (R10040, EC 3.2.1.21). Catalysed by beta-glucosidase: MQE36_02335.
